A KEGG organism pathway
Organism: Mycolicibacterium phlei (Prokaryotes > Bacteria > Actinomycetota > Mycolicibacterium)
Derived from the reference map by orthology, which does not show that the pathway is active here.
Only part of this genome's gene assignments is listed here.

## Genes
- lytC_1 (MPHLCCUG_00320): N-acetylmuramoyl-L-alanine amidase [K01448; EC 3.5.1.28]
- lytC_2 (MPHLCCUG_05206): N-acetylmuramoyl-L-alanine amidase [K01448; EC 3.5.1.28]
- ppiA (MPHLCCUG_00012): peptidyl-prolyl cis-trans isomerase A (cyclophilin A) [K03767; EC 5.2.1.8]
- hhoA (MPHLCCUG_00311): serine protease Do [K04771; EC 3.4.21.107]
- hhoB (MPHLCCUG_00893): serine protease Do [K04771; EC 3.4.21.107]
- degP1 (MPHLCCUG_04038): serine protease Do [K04771; EC 3.4.21.107]

This pathway is Cationic antimicrobial peptide (CAMP) resistance - Mycolicibacterium phlei.
KEGG pathway mphl01503
Class: Human Diseases > Drug resistance: antimicrobial
